One subsystem of Lactobacillus sp. WiKim39 strain WiKim39 (Tjmoutinho/Lactobacillus), a genome-scale metabolic model of Companilactobacillus allii: 6 reactions and 4 genes.
The model file names no subsystems; reactions are grouped by the subsystem or pathway that their identifiers have in BiGG, VMH, KEGG or MetaCyc, so a group may be only a fragment of its pathway.

1. chenodeoxycholoyltaurine amidohydrolase, EC 3.5.1.24, 3.5.1.74
   H2O + Taurochenodeoxycholate ⇌ Taurine + Chenodiol  (cytosol)
   Genes: 1847728_._3_._peg_._1196 or 1847728_._3_._peg_._1921 or 1847728_._3_._peg_._982

2. Taurocholate amidohydrolase, EC 3.5.1.24
   H2O + Taurocholate ⇌ Taurine + Cholate  (cytosol)
   Genes: 1847728_._3_._peg_._1196 or 1847728_._3_._peg_._1921 or 1847728_._3_._peg_._982

3. Glycocholate amidohydrolase, EC 3.5.1.24
   H2O + Glycocholate ⇌ Glycine + Cholate  (cytosol)
   Genes: 1847728_._3_._peg_._1196 or 1847728_._3_._peg_._1921 or 1847728_._3_._peg_._982

4. Glycochenodeoxycholate amidohydrolase, EC 3.5.1.24
   H2O + Glycochenodeoxycholate ⇌ Glycine + Chenodiol  (cytosol)
   Genes: 1847728_._3_._peg_._1196 or 1847728_._3_._peg_._1921 or 1847728_._3_._peg_._982

5. 3alpha,7alpha,12alpha-trihydroxy-5beta-cholanoyl-CoA:propanoyl-CoA C-acyltransferase, EC 2.3.1.176
   Propionyl-CoA + Choloyl-CoA ⇌ CoA + 3alpha,7alpha,12alpha-Trihydroxy-5beta-24-oxocholestanoyl-CoA  (cytosol)
   Genes: 1847728_._3_._peg_._2442

6. Propanoyl-CoA:acetyl-CoA C-acyltransferase, EC 2.3.1.176
   Propionyl-CoA + Chenodeoxycholoyl-CoA ⇌ CoA + 3alpha,7alpha-Dihydroxy-5beta-24-oxocholestanoyl-CoA  (cytosol)
   Genes: 1847728_._3_._peg_._2442

Genes: 1847728_._3_._peg_._1196, 1847728_._3_._peg_._1921, 1847728_._3_._peg_._982, 1847728_._3_._peg_._2442

Subsystem: Primary bile acid biosynthesis